4 hydroxyphenylacetate catabolism in Devosia crocina IPL20
Subsystem of EMBL GEMs Devosia crocina IPL20, a genome-scale metabolic model of Devosia crocina IPL20. It holds 5 reactions and 1 gene.
The model file names no subsystems; reactions are grouped by the subsystem or pathway that their identifiers have in BiGG, VMH, KEGG or MetaCyc, so a group may be only a fragment of its pathway.

reaction | equation | compartment | EC | gene rule | PMID
4 hydroxyphenylacetate 3 monooxygenase FADH2 | FADH2 + O2 + 4-Hydroxyphenylacetate → FAD + H2O + 3-4-Dihydroxyphenylacetate | cytosol | 1.14.14.9 | - | -
3 4 dihydroxyphenylacetate 2 3 dioxygenase | O2 + 3-4-Dihydroxyphenylacetate → H+ + 2-Hydroxy-5-carboxymethylmuconate-Semialdehyde | cytosol | 1.13.11.15 | - | -
4 carboxy 2 hydroxymuconate 6 semialdehyde dehydrogenase | H2O + NAD+ + 2-Hydroxy-5-carboxymethylmuconate-Semialdehyde → 2 H+ + NADH + 5-Carboxymethyl-2-hydroxymuconate | cytosol | 1.2.1.60 | - | -
5 carboxymethyl 2 hydroxymuconate delta isomerase | 5-Carboxymethyl-2-hydroxymuconate → 5-Carboxy-2-oxohept-3-enedioate | cytosol | 5.3.3.10 | - | -
5 carboxy 2 oxohept 3 enedioate decarboxylation | H+ + 5-Carboxy-2-oxohept-3-enedioate → CO2 + 2-Hydroxyhepta-2-4-dienedioate | cytosol | - | WP_092419244.1 | -